One subsystem of EMBL GEMs Spongiibacter marinus DSM 19753, a genome-scale metabolic model of Spongiibacter marinus DSM 19753: 16 reactions and 6 genes.
The model file names no subsystems; reactions are grouped by the subsystem or pathway that their identifiers have in BiGG, VMH, KEGG or MetaCyc, so a group may be only a fragment of its pathway.

1. Lysine oxygenase, EC 1.13.12.2
   L-Lysine + O2 -> CO2 + H+ + H2O + 5-Aminopentanamide  (cytosol)

2. APENTAMAH, EC 3.5.1.30
   H2O + 5-Aminopentanamide -> 5-Aminopentanoate + Ammonia  (cytosol)

3. 5-aminopentanoate:2-oxoglutarate aminotransferase, EC 2.6.1.48
   2-Oxoglutarate + 5-Aminopentanoate <-> L-Glutamate + 5-Oxopentanoate  (cytosol)

4. 2 aminoadipate transaminase, EC 2.6.1.39
   L-Glutamate + 2 Oxoadipate <-> 2-Oxoglutarate + L 2 Aminoadipate  (cytosol)

5. Glutarate-semialdehyde:NAD+ oxidoreductase, EC 1.2.1.20
   H2O + NAD+ + 5-Oxopentanoate -> 2 H+ + NADH + Glutarate  (cytosol)
   Genes: WP_022957413.1 or WP_027874006.1 or WP_027875113.1

6. Glutaryl-CoA synthetase, EC 6.2.1.6
   ATP + CoA + Glutarate -> ADP + Phosphate + Glutaryl-CoA  (cytosol)
   Genes: WP_027873845.1

7. Glutaryl-CoA dehydrogenase (citosol), EC 1.3.99.7
   FAD + H+ + Glutaryl-CoA -> Crotonoyl-CoA + CO2 + FADH2  (cytosol)

8. Lysine racemase, EC 5.1.1.9
   L-Lysine <-> D-Lysine  (cytosol)

9. D Lysinepyruvate aminotransferase
   Pyruvate + D-Lysine <-> D-Alanine + 6-Amino-2-oxohexanoate  (cytosol)

10. PPD2CSPp spontaneous cyclization reaction
   6-Amino-2-oxohexanoate <-> H2O + Delta1-Piperideine-2-carboxylate  (cytosol)

11. L PipecolateNADP 2 oxidoreductase, EC 1.5.1.21
   H+ + NADPH + Delta1-Piperideine-2-carboxylate -> NADP+ + L-Pipecolate  (cytosol)

12. L Pipecolateoxygen 1 6 oxidoreductase, EC 1.5.3.7
   O2 + L-Pipecolate -> H+ + Hydrogen peroxide + 2,3,4,5-Tetrahydropyridine-2-carboxylate  (cytosol)

13. AAPSAS, EC 1.2.1.31, 1.4.1.18
   H+ + H2O + 2,3,4,5-Tetrahydropyridine-2-carboxylate <-> L 2 Aminoadipate 6 semialdehyde  (cytosol)

14. L-aminoadipate-semialdehyde dehydrogenase (NADH), EC 1.2.1.31
   H2O + NAD+ + L 2 Aminoadipate 6 semialdehyde -> 2 H+ + NADH + L 2 Aminoadipate  (cytosol)

15. 2 Oxoadipatelipoamde 2 oxidoreductase decarboxylating and acceptor succinylating, EC 1.2.4.2
   H+ + 2 Oxoadipate + Lipoamide -> CO2 + S-Glutaryldihydrolipoamide  (cytosol)
   Genes: WP_027873848.1

16. Glutaryl CoAdihydrolipoamide S succinyltransferase, EC 2.3.1.61
   CoA + S-Glutaryldihydrolipoamide -> Dihydrolipoamide + Glutaryl-CoA  (cytosol)
   Genes: WP_036256244.1

Subsystem: Lysine metabolism